L-homocysteine biosynthesis in Sphingobacterium phlebotomi

Class: Amino-acid biosynthesis. Proteins placed by automatic annotation (unreviewed entries).

Sub-pathway: L-homocysteine from S-adenosyl-L-homocysteine
Step 1 of 1: adenosylhomocysteinase (EC 3.13.2.1). Genes: ahcY (FXV77_16640, A0A5D4H1G3)
  S-adenosyl-L-homocysteine + H2O = L-homocysteine + adenosine [RHEA:21708]
